CDP-diacylglycerol biosynthesis in Frieseomelitta varia

Class: Phospholipid metabolism. Proteins placed by automatic annotation (unreviewed entries).

Sub-pathway: CDP-diacylglycerol from sn-glycerol 3-phosphate
Step 3 of 3: phosphatidate cytidylyltransferase (EC 2.7.7.41). Genes: E2986_04465 (A0A833RPQ3), E2986_09638 (A0A833S193)
  a 1,2-diacyl-sn-glycero-3-phosphate + CTP + H(+) = a CDP-1,2-diacyl-sn-glycerol + diphosphate [RHEA:16229]
